A KEGG organism pathway
Organism: Numenius arquata (Eurasian curlew) (Eukaryotes > Animals > Birds > other Neoaves)
The steps and any description are KEGG's general ones. This genome's genes are matched to them by orthology.
Only part of this genome's gene assignments is listed here.

[Interactions and regulation (reference wiring, genes placed by orthology)]
* CUBN binds AMN.
* Cyanocobalamin/Methylcobalamin/Cobamide coenzyme binds CUBN.
* Cyanocobalamin/Methylcobalamin/Cobamide coenzyme binds MMACHC.
* Retinol binds RBP2.

[Genes]
* LRAT (141464984): phosphatidylcholine-retinol O-acyltransferase [K00678; EC 2.3.1.135]
* BTD (141466333): biotinidase [K01435; EC 3.5.1.12]
* 141472002: ATP-binding cassette, subfamily C (CFTR/MRP), member 1 [K05665; EC 7.6.2.3]
* ABCD4 (141466079): ATP-binding cassette, subfamily D (ALD), member 4 [K05678; EC 7.6.2.8]
* APOA1 (141474490): apolipoprotein A-I [K08757]
* APOA4 (141474549): apolipoprotein A-IV [K08760]
* SCARB1 (141472365): scavenger receptor class B, member 1 [K13885]
* SLC5A6 (141468829): solute carrier family 5 (sodium-dependent multivitamin transporter), member 6 [K14386]
* APOB (141468288): apolipoprotein B [K14462]
* 141472746: glutamate carboxypeptidase II (folate hydrolase 1) [K14592; EC 3.4.17.21]
* SLC19A1 (141462729): solute carrier family 19 (folate transporter), member 1 [K14609]
* SLC19A2 (141464031): solute carrier family 19 (thiamine transporter), member 2/3 [K14610]
* 141468247: solute carrier family 19 (thiamine transporter), member 2/3 [K14610]
* 141468496: solute carrier family 19 (thiamine transporter), member 2/3 [K14610]
* SLC23A1 (141469967): solute carrier family 23 (nucleobase transporter), member 1 [K14611]
* 141479520: solute carrier family 23 (nucleobase transporter), member 1 [K14611]
* SLC46A1 (141473314): MFS transporter, PCFT/HCP family, solute carrier family 46 (folate transporter), member 1 [K14613]
* CUBN (141470739): cubilin [K14616]
* LMBRD1 (141468415): LMBR1 domain-containing protein 1 [K14617]
* MMACHC (141467645): cyanocobalamin reductase (cyanide-eliminating) / alkylcobalamin dealkylase [K14618; EC 1.16.1.6, 2.5.1.151]
* SLC52A3 (141471065): riboflavin transporter 2 [K14620]
* PLB1 (141479614): phospholipase B1, membrane-associated [K14621; EC 3.1.1.4, 3.1.1.5]
* RBP2 (141468439): retinol binding protein 2 [K14622]
* AMN (141466025): protein amnionless [K18259]

This pathway is Vitamin digestion and absorption - Numenius arquata (Eurasian curlew).
KEGG pathway narq04977
Class: Organismal Systems > Digestive system

Vitamins are a diverse and chemically unrelated group of organic substances that share a common feature of being essential for normal health and well-being. They catalyze numerous biochemical reactions. Because humans and other mammals cannot synthesize these compounds (except for some synthesis of niacin), they must obtain them from exogenous sources via intestinal absorption. Vitamins are classified based on their solubility in water or fat. Most of the water-soluble vitamins are transported across the small intestinal membrane by carrier-mediated mechanisms, but vitamin B12, cobalamin, is transported by a receptor-mediated mechanism. Intestinal absorption of fat-soluble vitamins requires all of the processes needed for fat absorption. After digestion, these vitamins and the products of pancreatic hydrolysis of triglycerides (TG) are emulsified by bile salts to form mixed micelles which are taken up by intestinal enterocytes and incorporated into chylomicrons (CM). CM are then secreted into the lymphatic system, and finally moves into the plasma.
